9685 (GEMsforTrophicLevels): Beta oxidation of unsaturated fatty acids (n-7) (mitochondrial)
Organism: Felis catus
17 reactions and 14 genes.

1. Medium-Chain Acyl Coenzyme A Dehydrogenase (HMR_3240), EC 1.3.8.7, 1.3.8.8, 1.3.8.9, 1.3.99.-
   (13Z)-eicosenoyl-CoA + FAD => FADH2 + trans,cis-2,13-eicosadienoyl-CoA  (mitochondria)
   Genes: ENSFCAG00000002826 or ENSFCAG00000008660 or ENSFCAG00000024046 or ENSFCAG00000026468

2. Enoyl Coenzyme A Hydratase (HMR_3241), EC 4.2.1.17
   H2O + trans,cis-2,13-eicosadienoyl-CoA => 3(S)-hydroxy-13-cis-eicosenoyl-CoA  (mitochondria)
   Genes: ENSFCAG00000007134 and ENSFCAG00000014933 and ENSFCAG00000015206

3. 3-Hydroxyacyl Coenzyme A Dehydrogenase (HMR_3242), EC 1.1.1.35, 1.1.1.211
   3(S)-hydroxy-13-cis-eicosenoyl-CoA + NAD+ => 3-oxo-13-cis-eicosenoyl-CoA + H+ + NADH  (mitochondria)
   Genes: ENSFCAG00000013899 and ENSFCAG00000014933 and ENSFCAG00000022260

4. Acetyl Coenzyme A C-Acyltransferase (HMR_3243), EC 2.3.1.16, 1.1.1.211
   3-oxo-13-cis-eicosenoyl-CoA + CoA => acetyl-CoA + cis-vaccenoyl-CoA  (mitochondria)
   Genes: ENSFCAG00000014933 and ENSFCAG00000014934 and ENSFCAG00000043725

5. Medium-Chain Acyl Coenzyme A Dehydrogenase (HMR_3244), EC 1.3.8.7, 1.3.8.8, 1.3.8.9, 1.3.99.-
   cis-vaccenoyl-CoA + FAD => FADH2 + trans,cis-octadeca-2,11-dienoyl-CoA  (mitochondria)
   Genes: ENSFCAG00000002826 or ENSFCAG00000008660 or ENSFCAG00000024046 or ENSFCAG00000026468

6. Enoyl Coenzyme A Hydratase (HMR_3245), EC 4.2.1.17
   H2O + trans,cis-octadeca-2,11-dienoyl-CoA => (S)-3-hydroxy-11-cis-octadecenoyl-CoA  (mitochondria)
   Genes: ENSFCAG00000007134 and ENSFCAG00000014933 and ENSFCAG00000015206

7. 3-Hydroxyacyl Coenzyme A Dehydrogenase (HMR_3246), EC 1.1.1.35, 1.1.1.211
   (S)-3-hydroxy-11-cis-octadecenoyl-CoA + NAD+ => 3-oxo-11-cis-octadecenoyl-CoA + H+ + NADH  (mitochondria)
   Genes: ENSFCAG00000013899 and ENSFCAG00000014933 and ENSFCAG00000022260

8. Acetyl Coenzyme A C-Acyltransferase (HMR_3247), EC 2.3.1.16, 1.1.1.211
   3-oxo-11-cis-octadecenoyl-CoA + CoA => acetyl-CoA + palmitoleoyl-CoA  (mitochondria)
   Genes: ENSFCAG00000014933 and ENSFCAG00000014934 and ENSFCAG00000043725

9. HMR_3250, EC 1.3.8.7, 1.3.8.8, 1.3.8.9, 1.3.99.-
   FAD + palmitoleoyl-CoA => FADH2 + trans,cis-hexadeca-2,9-dienoyl-CoA  (mitochondria)
   Genes: ENSFCAG00000002826 or ENSFCAG00000008660 or ENSFCAG00000024046 or ENSFCAG00000026468
   Evidence: PMID 1047780, 8973539, 11135616

10. HMR_3252, EC 4.2.1.17
   H2O + trans,cis-hexadeca-2,9-dienoyl-CoA => (S)-3-hydroxypalmitoleoyl-CoA  (mitochondria)
   Genes: ENSFCAG00000007134 and ENSFCAG00000014933 and ENSFCAG00000015206
   Evidence: PMID 9920399, 10407780, 9568246, 7923814

11. HMR_3254, EC 1.1.1.35, 1.1.1.211
   (S)-3-hydroxypalmitoleoyl-CoA + NAD+ => 3-oxopalmitoleoyl-CoA + H+ + NADH  (mitochondria)
   Genes: ENSFCAG00000013899 and ENSFCAG00000014933 and ENSFCAG00000022260
   Evidence: PMID 7923814, 8319713, 11427448, 9920399

12. HMR_3256, EC 2.3.1.16, 1.1.1.211
   3-oxopalmitoleoyl-CoA + CoA => (7Z)-tetradecenoyl-CoA + acetyl-CoA  (mitochondria)
   Genes: ENSFCAG00000014933 and ENSFCAG00000014934 and ENSFCAG00000043725
   Evidence: PMID 7923814, 9920399, 9568246

13. HMR_3258, EC 1.3.8.7, 1.3.8.8, 1.3.8.9, 1.3.99.-
   (7Z)-tetradecenoyl-CoA + FAD => FADH2 + trans,cis-myristo-2,7-dienoyl-CoA  (mitochondria)
   Genes: ENSFCAG00000002826 or ENSFCAG00000008660 or ENSFCAG00000024046 or ENSFCAG00000026468
   Evidence: PMID 1047780, 8973539, 11135616

14. HMR_3260, EC 4.2.1.17
   H2O + trans,cis-myristo-2,7-dienoyl-CoA => cis-(3S)-hydroxytetradec-7-enoyl-CoA  (mitochondria)
   Genes: ENSFCAG00000007134 and ENSFCAG00000014933 and ENSFCAG00000015206
   Evidence: PMID 9568246, 7923814, 9920399, 10407780

15. HMR_3262, EC 1.1.1.35, 1.1.1.211
   cis-(3S)-hydroxytetradec-7-enoyl-CoA + NAD+ => 3-oxomyrist-7-enoyl-CoA + H+ + NADH  (mitochondria)
   Genes: ENSFCAG00000013899 and ENSFCAG00000014933 and ENSFCAG00000022260
   Evidence: PMID 8319713, 11427448, 9920399, 7923814

16. HMR_3264, EC 2.3.1.16, 1.1.1.211
   3-oxomyrist-7-enoyl-CoA + CoA => (5Z)-dodecenoyl-CoA + acetyl-CoA  (mitochondria)
   Genes: ENSFCAG00000014933 and ENSFCAG00000014934 and ENSFCAG00000043725
   Evidence: PMID 9920399, 9568246, 7923814

17. HMR_3272, EC 5.3.3.8, 5.3.3.-
   (2E)-dodecenoyl-CoA <=> (5Z)-dodecenoyl-CoA  (mitochondria)
   Genes: ENSFCAG00000003182 or ENSFCAG00000007685 or ENSFCAG00000012171
   Evidence: PMID 8486162